A KEGG organism pathway
Organism: Granulicella sp. WH15 (Prokaryotes > Bacteria > Acidobacteriota > Granulicella)
The steps and any description are KEGG's general ones. This genome's genes are matched to them by orthology.

Reactions:
L-Tyrosine <=> 3-(4-Hydroxyphenyl)pyruvate. L-Tyrosine + 2-Oxoglutarate <=> 3-(4-Hydroxyphenyl)pyruvate + L-Glutamate (R00734, EC 2.6.1.9). Catalysed by histidinol-phosphate aminotransferase: hisC (FTO74_12930).
3,4-Dihydroxy-L-phenylalanine => Dopamine. 3,4-Dihydroxy-L-phenylalanine <=> Dopamine + CO2 (R02080, EC 4.1.1.28). Catalysed by aromatic-L-amino-acid/L-tryptophan decarboxylase: FTO74_08135.
3,4-Dihydroxyphenylacetaldehyde => 3,4-Dihydroxyphenylacetate. 3,4-Dihydroxyphenylacetaldehyde + NAD+ + H2O <=> 3,4-Dihydroxyphenylacetate + NADH + H+ (R03300, EC 1.2.1.39). Catalysed by phenylacetaldehyde dehydrogenase: FTO74_07595.
L-Tyrosine => Tyramine. L-Tyrosine <=> Tyramine + CO2 (R00736, EC 4.1.1.28). Catalysed by aromatic-L-amino-acid/L-tryptophan decarboxylase: FTO74_08135.
Tyramine => 4-Hydroxyphenylacetaldehyde. Tyramine + H2O + Oxygen <=> 4-Hydroxyphenylacetaldehyde + Ammonia + Hydrogen peroxide (R02382, EC 1.4.3.4). Catalysed by monoamine oxidase: FTO74_13995.
4-Hydroxyphenylacetaldehyde <=> 4-Hydroxyphenylacetate. 4-Hydroxyphenylacetaldehyde + NAD+ + H2O <=> 4-Hydroxyphenylacetate + NADH + H+ (R02695, EC 1.2.1.39). Catalysed by phenylacetaldehyde dehydrogenase: FTO74_07595.
2,4-Dihydroxyhept-2-enedioate => Succinate semialdehyde. Succinate semialdehyde + Pyruvate <=> 2,4-Dihydroxyhept-2-enedioate (R01647, EC 4.1.2.52). Catalysed by 4-hydroxy-2-oxoheptanedioate aldolase: FTO74_06210.
Succinate semialdehyde => Succinate. Succinate semialdehyde + NAD+ + H2O <=> Succinate + NADH + H+ (R00713, EC 1.2.1.16). Catalysed by succinate-semialdehyde dehydrogenase / glutarate-semialdehyde dehydrogenase: FTO74_13565.
Succinate semialdehyde => Succinate. Succinate semialdehyde + NADP+ + H2O <=> Succinate + NADPH + H+ (R00714, EC 1.2.1.16, 1.2.1.79). Catalysed by succinate-semialdehyde dehydrogenase / glutarate-semialdehyde dehydrogenase: FTO74_13565.
Dopamine => 3,4-Dihydroxyphenylacetaldehyde. Dopamine + H2O + Oxygen <=> 3,4-Dihydroxyphenylacetaldehyde + Ammonia + Hydrogen peroxide (R04300, EC 1.4.3.4). Catalysed by monoamine oxidase: FTO74_13995.
3-Methoxytyramine => 3-Methoxy-4-hydroxyphenylacetaldehyde. 3-Methoxytyramine + H2O + Oxygen <=> 3-Methoxy-4-hydroxyphenylacetaldehyde + Hydrogen peroxide + Ammonia (R04890, EC 1.4.3.4). Catalysed by monoamine oxidase: FTO74_13995.
L-Noradrenaline => 3,4-Dihydroxymandelaldehyde. L-Noradrenaline + H2O + Oxygen <=> 3,4-Dihydroxymandelaldehyde + Ammonia + Hydrogen peroxide (R02532, EC 1.4.3.4). Catalysed by monoamine oxidase: FTO74_13995.
L-Normetanephrine => 3-Methoxy-4-hydroxyphenylglycolaldehyde. L-Normetanephrine + H2O + Oxygen <=> 3-Methoxy-4-hydroxyphenylglycolaldehyde + Ammonia + Hydrogen peroxide (R04893, EC 1.4.3.4). Catalysed by monoamine oxidase: FTO74_13995.
L-Adrenaline => 3,4-Dihydroxymandelaldehyde. L-Adrenaline + H2O + Oxygen <=> 3,4-Dihydroxymandelaldehyde + Methylamine + Hydrogen peroxide (R02919, EC 1.4.3.4). Catalysed by monoamine oxidase: FTO74_13995.
L-Metanephrine => 3-Methoxy-4-hydroxyphenylglycolaldehyde. L-Metanephrine + H2O + Oxygen <=> 3-Methoxy-4-hydroxyphenylglycolaldehyde + Hydrogen peroxide + Methylamine (R04894, EC 1.4.3.4). Catalysed by monoamine oxidase: FTO74_13995.

The pathway described above: Tyrosine metabolism - Granulicella sp. WH15
KEGG pathway grw00350
Class: Metabolism > Amino acid metabolism
